3-deoxy-D-manno-octulosonate biosynthesis in Rhizobium mesoamericanum STM3625

Class: Carbohydrate biosynthesis. Proteins placed by automatic annotation (unreviewed entries).

Sub-pathway: 3-deoxy-D-manno-octulosonate from D-ribulose 5-phosphate
Step 2 of 3: 3-deoxy-8-phosphooctulonate synthase (EC 2.5.1.55). Genes: kdsA (BN77_2724, K0PNV3)
  D-arabinose 5-phosphate + phosphoenolpyruvate + H2O = 3-deoxy-alpha-D-manno-2-octulosonate-8-phosphate + phosphate [RHEA:14053]
